Chromatin organisation > nucleosome remodeling > other chromatin remodeling activities > SMARCAL1-like group > chromatin remodeling factor (SMARCAL1)
Brachypodium distachyon, MapMan bin assignment (PLAZA 5.0)

Identifier: 12.4.8.4.1
Parent bin: Chromatin organisation > nucleosome remodeling > other chromatin remodeling activities > SMARCAL1-like group

Genes assigned to this bin (2):
- LOC100825181 (SWI/SNF-related matrix-associated actin-dependent regulator of chromatin subfamily A-like protein 1)
- LOC100832506 (DNA annealing helicase and endonuclease ZRANB3)
